D-glycero-D-manno-heptose 7-phosphate biosynthesis in Mangrovibacter plantisponsor

Class: Carbohydrate biosynthesis. Proteins placed by automatic annotation (unreviewed entries).

Sub-pathway: D-glycero-alpha-D-manno-heptose 7-phosphate and D-glycero-beta-D-manno-heptose 7-phosphate from sedoheptulose 7-phosphate
Step 1 of 1: D-sedoheptulose-7-phosphate isomerase (EC 5.3.1.28). Genes: gmhA (DES37_11590, A0A317PUT8)
  2 D-sedoheptulose 7-phosphate = D-glycero-alpha-D-manno-heptose 7-phosphate + D-glycero-beta-D-manno-heptose 7-phosphate [RHEA:27489]
